Organism: Conidiobolus coronatus NRRL 28638. Proteins placed by automatic annotation (unreviewed entries).

Member: glycogen(starch) synthase (EC 2.4.1.11). Genes: CONCODRAFT_10120 (A0A137NYH3)
  [(1->4)-alpha-D-glucosyl](n) + UDP-alpha-D-glucose = [(1->4)-alpha-D-glucosyl](n+1) + UDP + H(+) [RHEA:18549]
Other members. Genes: CONCODRAFT_79036 (A0A137P4S4)

Pathway: glycogen biosynthesis (glycan biosynthesis) in Conidiobolus coronatus NRRL 28638.
